Coenzyme F0 biosynthesis in Kribbella flavida DSM 17836

Class: Cofactor biosynthesis. Proteins placed by automatic annotation (unreviewed entries).

Member: 5-amino-6-(D-ribitylamino)uracil--L-tyrosine 4-hydroxyphenyl transferase (EC 2.5.1.147); 7,8-didemethyl-8-hydroxy-5-deazariboflavin synthase (EC 4.3.1.32). Genes: Kfla_6490 (D2PYB9)
  5-amino-6-(D-ribitylamino)uracil + L-tyrosine + S-adenosyl-L-methionine = 5-amino-5-(4-hydroxybenzyl)-6-(D-ribitylimino)-5,6-dihydrouracil + 2-iminoacetate + 5'-deoxyadenosine + L-methionine + H(+) [RHEA:55200]
  5-amino-5-(4-hydroxybenzyl)-6-(D-ribitylimino)-5,6-dihydrouracil + S-adenosyl-L-methionine = 7,8-didemethyl-8-hydroxy-5-deazariboflavin + 5'-deoxyadenosine + L-methionine + NH4(+) + H(+) [RHEA:55204]
